A KEGG organism pathway
Organism: Cytobacillus oceanisediminis (Prokaryotes > Bacteria > Bacilli > Cytobacillus)
The steps and any description are KEGG's general ones. This genome's genes are matched to them by orthology.

Reaction sequence 1
(1) L-Methionine => S-Adenosyl-L-methionine. Orthophosphate + Diphosphate + S-Adenosyl-L-methionine <=> ATP + L-Methionine + H2O (R00177, EC 2.5.1.6). Catalysed by S-adenosylmethionine synthetase: A361_22755.
(2) S-Adenosyl-L-methionine => S-Adenosylmethioninamine. S-Adenosyl-L-methionine + H+ <=> S-Adenosylmethioninamine + CO2 (R00178, EC 4.1.1.50). Catalysed by S-adenosylmethionine decarboxylase: A361_13410, A361_22120.
(3) S-Adenosylmethioninamine => 5'-Methylthioadenosine. S-Adenosylmethioninamine + Putrescine <=> 5'-Methylthioadenosine + Spermidine (R01920, EC 2.5.1.16). Catalysed by spermidine synthase: A361_26215.
(4) 5'-Methylthioadenosine => 5-Methylthio-D-ribose. 5'-Methylthioadenosine + H2O <=> Adenine + 5-Methylthio-D-ribose (R01401, EC 3.2.2.9). Catalysed by adenosylhomocysteine nucleosidase: A361_17180, A361_21335.
(5) 5-Methylthio-D-ribose => S-Methyl-5-thio-D-ribose 1-phosphate. ATP + 5-Methylthio-D-ribose <=> ADP + S-Methyl-5-thio-D-ribose 1-phosphate (R04143, EC 2.7.1.100). Catalysed by 5-methylthioribose kinase: A361_05120.
  Alternative to steps 4-5: 5'-Methylthioadenosine => S-Methyl-5-thio-D-ribose 1-phosphate. 5'-Methylthioadenosine + Orthophosphate <=> Adenine + S-Methyl-5-thio-D-ribose 1-phosphate (R01402, EC 2.4.2.28). Catalysed by purine-nucleoside/S-methyl-5'-thioadenosine phosphorylase / adenosine deaminase: A361_09270.
(6) S-Methyl-5-thio-D-ribose 1-phosphate <=> S-Methyl-5-thio-D-ribulose 1-phosphate (R04420, EC 5.3.1.23). Catalysed by methylthioribose-1-phosphate isomerase: A361_05125.
(7) S-Methyl-5-thio-D-ribulose 1-phosphate => 2,3-Diketo-5-methylthiopentyl-1-phosphate. S-Methyl-5-thio-D-ribulose 1-phosphate <=> 2,3-Diketo-5-methylthiopentyl-1-phosphate + H2O (R07392, EC 4.2.1.109). Catalysed by methylthioribulose-1-phosphate dehydratase: mtnB (A361_08455).
(8) 2,3-Diketo-5-methylthiopentyl-1-phosphate <=> 2-Hydroxy-3-keto-5-methylthiopentenyl-1-phosphate (R07393, EC 5.3.2.5). Catalysed by 2,3-diketo-5-methylthiopentyl-1-phosphate enolase: mtnW (A361_08445).
(9) 2-Hydroxy-3-keto-5-methylthiopentenyl-1-phosphate => 1,2-Dihydroxy-5-(methylthio)pent-1-en-3-one. 2-Hydroxy-3-keto-5-methylthiopentenyl-1-phosphate + H2O <=> 1,2-Dihydroxy-5-(methylthio)pent-1-en-3-one + Orthophosphate (R07394, EC 3.1.3.87). Catalysed by 2-hydroxy-3-keto-5-methylthiopentenyl-1-phosphate phosphatase: mtnX (A361_08450), A361_12740.
(10) 1,2-Dihydroxy-5-(methylthio)pent-1-en-3-one => 4-Methylthio-2-oxobutanoic acid. 1,2-Dihydroxy-5-(methylthio)pent-1-en-3-one + Oxygen <=> 4-Methylthio-2-oxobutanoic acid + Formate (R07364, EC 1.13.11.54). Catalysed by 1,2-dihydroxy-3-keto-5-methylthiopentene dioxygenase: A361_08460.
(11) 4-Methylthio-2-oxobutanoic acid <=> L-Methionine. L-Glutamine + 4-Methylthio-2-oxobutanoic acid <=> 2-Oxoglutaramate + L-Methionine (R12507, EC 2.6.1.117). Catalysed by L-glutamine---4-(methylsulfanyl)-2-oxobutanoate aminotransferase: A361_08440.

Reaction sequence 2 (genes listed for only part of it)
(1) L-Aspartate => 4-Phospho-L-aspartate. ATP + L-Aspartate <=> ADP + 4-Phospho-L-aspartate (R00480, EC 2.7.2.4). Catalysed by aspartate kinase: A361_02195, A361_09990, A361_21955.
(2) 4-Phospho-L-aspartate => L-Aspartate 4-semialdehyde. L-Aspartate 4-semialdehyde + Orthophosphate + NADP+ <=> 4-Phospho-L-aspartate + NADPH + H+ (R02291, EC 1.2.1.11). Catalysed by aspartate-semialdehyde dehydrogenase: A361_09985.
(3) L-Aspartate 4-semialdehyde <=> L-Homoserine. L-Homoserine + NAD+ <=> L-Aspartate 4-semialdehyde + NADH + H+ (R01773, EC 1.1.1.3). Catalysed by homoserine dehydrogenase: A361_06425, A361_15525, A361_23755. Alternatively: L-Homoserine + NADP+ <=> L-Aspartate 4-semialdehyde + NADPH + H+ (R01775, EC 1.1.1.3). Catalysed by homoserine dehydrogenase: A361_06425, A361_15525, A361_23755.
(4) L-Homoserine <=> O-Succinyl-L-homoserine. Succinyl-CoA + L-Homoserine <=> CoA + O-Succinyl-L-homoserine (R01777, EC 2.3.1.46). Catalysed by homoserine O-succinyltransferase/O-acetyltransferase: A361_18955.
(5) O-Succinyl-L-homoserine => L-Cystathionine. O-Succinyl-L-homoserine + L-Cysteine <=> L-Cystathionine + Succinate (R03260, EC 2.5.1.48). Catalysed by cystathionine gamma-synthase: A361_13075, A361_15535.
(6) From the product of step 3: L-Homoserine => O-Phospho-L-homoserine. ATP + L-Homoserine <=> ADP + O-Phospho-L-homoserine (R01771, EC 2.7.1.39). Catalysed by homoserine kinase: A361_23745.
(7) O-Phospho-L-homoserine => L-Cystathionine. Reaction R13363. No gene is listed for this step.
(8) L-Cystathionine => L-Homocysteine. L-Cystathionine + H2O <=> L-Homocysteine + Ammonia + Pyruvate (R01286, EC 4.4.1.13). Catalysed by cysteine-S-conjugate beta-lyase: A361_13080; cysteine-S-conjugate beta-lyase: A361_23485.
(9) L-Homocysteine => L-Methionine. 5-Methyltetrahydrofolate + L-Homocysteine <=> Tetrahydrofolate + L-Methionine (R00946, EC 2.1.1.13). Catalysed by 5-methyltetrahydrofolate--homocysteine methyltransferase: A361_13090; methionine synthase / methylenetetrahydrofolate reductase (NADH): A361_13085.

Reaction sequence 3
(1) L-Serine <=> O-Acetyl-L-serine. L-Serine + Acetyl-CoA <=> O-Acetyl-L-serine + CoA (R00586, EC 2.3.1.30). Catalysed by serine O-acetyltransferase: A361_00625.
(2) O-Acetyl-L-serine + Hydrogen sulfide => L-Cysteine. O-Acetyl-L-serine + Hydrogen sulfide <=> L-Cysteine + Acetate (R00897, EC 2.5.1.47). Catalysed by cysteine synthase: A361_00445, A361_22610, A361_27830.

Reaction sequence 4 (genes listed for only part of it)
(1) L-Methionine => S-Adenosyl-L-methionine. Reaction R00177 (A361_22755), as in step 1 of reaction sequence 1.
(2) S-Adenosyl-L-methionine <=> S-Adenosyl-L-homocysteine (R10404, EC 2.1.1.-). Catalysed by putative AdoMet-dependent methyltransferase: A361_02825.
(3) S-Adenosyl-L-homocysteine => S-Ribosyl-L-homocysteine. S-Adenosyl-L-homocysteine + H2O <=> S-Ribosyl-L-homocysteine + Adenine (R00194, EC 3.2.2.9). Catalysed by adenosylhomocysteine nucleosidase: A361_17180, A361_21335.
(4) S-Ribosyl-L-homocysteine => L-Homocysteine. S-Ribosyl-L-homocysteine <=> (S)-4,5-Dihydroxypentane-2,3-dione + L-Homocysteine (R01291, EC 4.4.1.21). Catalysed by S-ribosylhomocysteine lyase: A361_22830.
(5) L-Homocysteine => L-Cystathionine. Reaction R10305. No gene is listed for this step.
(6) L-Cystathionine <=> L-Cysteine. L-Cystathionine + H2O <=> L-Cysteine + Ammonia + 2-Oxobutanoate (R01001, EC 4.4.1.1). Catalysed by cystathionine gamma-lyase / homocysteine desulfhydrase: A361_02835.

Further reactions
  S-Adenosyl-L-methionine => S-Adenosyl-L-homocysteine. S-Adenosyl-L-methionine + DNA cytosine <=> S-Adenosyl-L-homocysteine + 5-Methylcytosine in DNA (R04858, EC 2.1.1.37). Catalysed by DNA (cytosine-5)-methyltransferase 1: A361_10445, A361_16305, A361_28770.
  L-Methionine => Methanethiol. L-Methionine + H2O <=> Methanethiol + Ammonia + 2-Oxobutanoate (R00654, EC 4.4.1.11). Catalysed by methionine-gamma-lyase: A361_22420.
  Methanethiol => L-Methionine. O-Acetyl-L-homoserine + Methanethiol <=> L-Methionine + Acetate (R00651, EC 2.5.1.49). Catalysed by O-acetylhomoserine (thiol)-lyase: A361_23915.
  4-Methylthio-2-oxobutanoic acid => L-Methionine. L-Methionine + H2O + Oxygen <=> 4-Methylthio-2-oxobutanoic acid + Ammonia + Hydrogen peroxide (R00648, EC 1.4.3.2). Catalysed by L-amino-acid oxidase: A361_16545, A361_17005.
  5'-Methylthioadenosine => 5'-S-Methyl-5'-thioinosine. 5'-Methylthioadenosine + H2O <=> 5'-S-Methyl-5'-thioinosine + Ammonia (R09660, EC 3.5.4.31). Catalysed by 5-methylthioadenosine/S-adenosylhomocysteine deaminase: A361_12445.
  1,2-Dihydroxy-5-(methylthio)pent-1-en-3-one => 3-(Methylthio)propanoate. 1,2-Dihydroxy-5-(methylthio)pent-1-en-3-one + Oxygen <=> 3-(Methylthio)propanoate + Formate + CO (R07363, EC 1.13.11.53). Catalysed by 1,2-dihydroxy-3-keto-5-methylthiopentene dioxygenase: A361_08460.
  S-Inosyl-L-homocysteine => S-Adenosyl-L-homocysteine. S-Adenosyl-L-homocysteine + H2O <=> S-Inosyl-L-homocysteine + Ammonia (R00193, EC 3.5.4.28). Catalysed by 5-methylthioadenosine/S-adenosylhomocysteine deaminase: A361_12445.
  L-Homoserine => O-Acetyl-L-homoserine. Acetyl-CoA + L-Homoserine <=> CoA + O-Acetyl-L-homoserine (R01776, EC 2.3.1.31). Catalysed by homoserine O-succinyltransferase/O-acetyltransferase: A361_18955.
  O-Acetyl-L-homoserine => L-Homocysteine. O-Acetyl-L-homoserine + Hydrogen sulfide <=> L-Homocysteine + Acetate (R01287, EC 2.5.1.49). Catalysed by O-acetylhomoserine (thiol)-lyase: A361_23915.
  O-Acetyl-L-homoserine => L-Homocysteine. O-Acetyl-L-homoserine + Thiosulfate + Thioredoxin + H+ <=> L-Homocysteine + Sulfite + Thioredoxin disulfide + Acetate (R02026). Catalysed by cystathionine gamma-synthase: A361_13075, A361_15535; O-acetylhomoserine (thiol)-lyase: A361_23915.
  O-Acetyl-L-homoserine => L-Cystathionine. O-Acetyl-L-homoserine + L-Cysteine <=> L-Cystathionine + Acetate (R03217, EC 2.5.1.48). Catalysed by cystathionine gamma-synthase: A361_13075, A361_15535.
  O-Succinyl-L-homoserine => 2-Oxobutanoate. O-Succinyl-L-homoserine + H2O <=> 2-Oxobutanoate + Succinate + Ammonia (R00999, EC 2.5.1.48). Catalysed by cystathionine gamma-synthase: A361_13075, A361_15535.
  2-Oxobutanoate <=> (S)-2-Aminobutanoate. (S)-2-Aminobutanoate + 2-Oxoglutarate <=> 2-Oxobutanoate + L-Glutamate (R10991, EC 2.6.1.42). Catalysed by branched-chain amino acid aminotransferase: A361_12620.
  O-Succinyl-L-homoserine => L-Homocysteine. O-Succinyl-L-homoserine + Hydrogen sulfide <=> L-Homocysteine + Succinate (R01288, EC 2.5.1.48). Catalysed by cystathionine gamma-synthase: A361_13075, A361_15535.
  L-Cysteine <=> Pyruvate. L-Cysteine + H2O <=> Hydrogen sulfide + Pyruvate + Ammonia (R00782, EC 4.4.1.1, 4.4.1.13). Catalysed by cysteine-S-conjugate beta-lyase: A361_13080; cysteine-S-conjugate beta-lyase: A361_23485; cystathionine gamma-lyase / homocysteine desulfhydrase: A361_02835.
  L-Cysteine => 3-Sulfino-L-alanine. L-Cysteine + Oxygen <=> 3-Sulfino-L-alanine (R00893, EC 1.13.11.20). Catalysed by cysteine dioxygenase: A361_26180.
  3-Sulfino-L-alanine => 3-Sulfinylpyruvate. 3-Sulfino-L-alanine + 2-Oxoglutarate <=> 3-Sulfinylpyruvate + L-Glutamate (R02619, EC 2.6.1.1). Catalysed by aspartate aminotransferase: A361_19285.
  Mercaptopyruvate => 3-Mercaptolactate. 3-Mercaptolactate + NAD+ <=> Mercaptopyruvate + NADH + H+ (R03104, EC 1.1.1.27). Catalysed by L-lactate dehydrogenase: ldh (A361_26715).
  Mercaptopyruvate => Pyruvate. Mercaptopyruvate + Thioredoxin <=> Hydrogen sulfide + Pyruvate + Thioredoxin disulfide (R03105, EC 2.8.1.2). Catalysed by thiosulfate/3-mercaptopyruvate sulfurtransferase: A361_19055.
  L-Cysteine <=> Mercaptopyruvate. L-Cysteine + 2-Oxoglutarate <=> Mercaptopyruvate + Glutamate (R00896, EC 2.6.1.1). Catalysed by aspartate aminotransferase: A361_19285.
  L-Cysteate <=> 3-Sulfopyruvate. L-Cysteate + 2-Oxoglutarate <=> 3-Sulfopyruvate + L-Glutamate (R02433, EC 2.6.1.1). Catalysed by aspartate aminotransferase: A361_19285.
  L-Cystine => Thiocysteine. L-Cystine + H2O <=> Pyruvate + Ammonia + Thiocysteine (R02408, EC 4.4.1.1, 4.4.1.13). Catalysed by cysteine-S-conjugate beta-lyase: A361_13080; cysteine-S-conjugate beta-lyase: A361_23485; cystathionine gamma-lyase / homocysteine desulfhydrase: A361_02835.
  L-Serine => Dehydroalanine. L-Serine <=> Dehydroalanine + H2O (R00590, EC 4.3.1.17). Catalysed by L-serine dehydratase: A361_11970, A361_11975.
  O-Phospho-L-serine <=> 3-Phosphonooxypyruvate. O-Phospho-L-serine + 2-Oxoglutarate <=> 3-Phosphonooxypyruvate + L-Glutamate (R04173, EC 2.6.1.52). Catalysed by phosphoserine aminotransferase: A361_06985.
  3-Phosphonooxypyruvate <=> 3-Phospho-D-glycerate. 3-Phospho-D-glycerate + NAD+ <=> 3-Phosphonooxypyruvate + NADH + H+ (R01513, EC 1.1.1.95). Catalysed by D-3-phosphoglycerate dehydrogenase / 2-oxoglutarate reductase: A361_14560, A361_17205, A361_25100.
  O-Phospho-L-serine => L-Cysteine. O-Phospho-L-serine + Hydrogen sulfide <=> L-Cysteine + Orthophosphate (R07274, EC 2.5.1.47). Catalysed by cysteine synthase: A361_00445, A361_22610, A361_27830.
  L-Methionine S-oxide => L-Methionine. L-Methionine + Thioredoxin disulfide + H2O <=> L-Methionine S-oxide + Thioredoxin (R02025, EC 1.8.4.14). Catalysed by L-methionine (R)-S-oxide reductase: A361_22415.
  (S)-3-Sulfolactate <=> 3-Sulfopyruvate. (S)-3-Sulfolactate + NAD+ <=> 3-Sulfopyruvate + NADH + H+ (R05693, EC 1.1.1.310). Catalysed by (S)-sulfolactate dehydrogenase: A361_10255.
  (2R)-3-Sulfolactate <=> 3-Sulfopyruvate. (2R)-3-Sulfolactate + NAD+ <=> 3-Sulfopyruvate + NADH + H+ (R07136, EC 1.1.1.37). Catalysed by malate dehydrogenase: A361_13765, A361_22175.
  (2R)-3-Sulfolactate => HSO3- + Pyruvate. (2R)-3-Sulfolactate <=> Pyruvate + HSO3- (R07633, EC 4.4.1.24). Catalysed by (2R)-sulfolactate sulfo-lyase subunit alpha: A361_10260; (2R)-sulfolactate sulfo-lyase subunit beta: A361_10265.

Compounds on the reference map, across all species
S-Adenosyl-L-methionine; S-Adenosyl-L-homocysteine; Pyruvate; L-Alanine; L-Aspartate; Glutathione; Sulfate; L-Serine; L-Methionine; Sulfite; L-Cysteine; 2-Oxobutanoate; L-Homocysteine; 5'-Methylthioadenosine; 3-Phospho-D-glycerate; L-Homoserine; Hydrogen sulfide; Methanethiol; L-Aspartate 4-semialdehyde; L-Cystine; L-Cysteate; 3-Sulfino-L-alanine; D-Cysteine; Mercaptopyruvate; O-Acetyl-L-serine; O-Phospho-L-serine; O-Acetyl-L-homoserine; O-Succinyl-L-homoserine; S-Adenosylmethioninamine; 4-Methylthio-2-oxobutanoic acid; 1-Aminocyclopropane-1-carboxylate; L-Homocystine; Thiocysteine; Dehydroalanine; L-Cystathionine; (S)-2-Aminobutanoate; L-Methionine S-oxide; 4-Phospho-L-aspartate; 5-Methylthio-D-ribose; N-Formylmethionine; 3-Phosphonooxypyruvate; S-Inosyl-L-homocysteine; S-Ribosyl-L-homocysteine; S-Methyl-5-thio-D-ribose 1-phosphate; S-Methyl-5-thio-D-ribulose 1-phosphate; Nicotianamine; Aminoacyl-L-methionine; S-Glutathionyl-L-cysteine; 3-Sulfinylpyruvate; 3-Sulfopyruvate; 3-Mercaptolactate; S-Sulfo-L-cysteine; Ethylene; 3-(Methylthio)propanoate; Sulfur dioxide; 1-Deoxy-D-xylulose 5-phosphate; HSO3-; (S)-3-Sulfolactate; (2R)-3-Sulfolactate; 1,2-Dihydroxy-5-(methylthio)pent-1-en-3-one; 2,3-Diketo-5-methylthiopentyl-1-phosphate; 2-Hydroxy-3-keto-5-methylthiopentenyl-1-phosphate; N-Acyl-L-homoserine lactone; 5'-S-Methyl-5'-thioinosine; gamma-L-Glutamyl-L-2-aminobutyrate; Ophthalmate; S-Methyl-1-thio-D-xylulose 5-phosphate

Name of this pathway: Cysteine and methionine metabolism - Cytobacillus oceanisediminis
KEGG pathway bon00270
Class: Metabolism > Amino acid metabolism

Cysteine and methionine are sulfur-containing amino acids. Cysteine is synthesized from serine through different pathways in different organism groups. In bacteria and plants, cysteine is converted from serine (via acetylserine) by transfer of hydrogen sulfide. In animals, methionine-derived homocysteine is used as sulfur source and its condensation product with serine (cystathionine) is converted to cysteine. Cysteine is metabolized to pyruvate in multiple routes. Methionine is an essential amino acid, which animals cannot synthesize. In bacteria and plants, methionine is synthesized from aspartate. S-Adenosylmethionine (SAM), synthesized from methionine and ATP, is a methyl group donor in many important transfer reactions including DNA methylation for regulation of gene expression. SAM may also be used to regenerate methionine in the methionine salvage pathway.

Modules complete in this genome
  Cysteine biosynthesis, serine => cysteine (M00021)
  Methionine salvage pathway (M00034)
  Methionine biosynthesis, aspartate => homoserine => methionine (M00017)

Related pathways
  Glycolysis / Gluconeogenesis; Alanine, aspartate and glutamate metabolism; Glycine, serine and threonine metabolism; Valine, leucine and isoleucine biosynthesis; Taurine and hypotaurine metabolism; Glutathione metabolism; Pyruvate metabolism; Propanoate metabolism; Pantothenate and CoA biosynthesis; Terpenoid backbone biosynthesis; Sulfur metabolism
